L-lysine biosynthesis via DAP pathway in Mesorhizobium tamadayense

Class: Amino-acid biosynthesis. Proteins placed by automatic annotation (unreviewed entries).

Sub-pathway: (S)-tetrahydrodipicolinate from L-aspartate
Step 1 of 4: aspartate kinase (EC 2.7.2.4). Genes: EH240_16795 (A0A3P3FQ38)
  L-aspartate + ATP = 4-phospho-L-aspartate + ADP [RHEA:23776]
Step 2 of 4: aspartate-semialdehyde dehydrogenase (EC 1.2.1.11). Genes: asd (EH240_11925, A0A3P3FVP5)
  L-aspartate 4-semialdehyde + phosphate + NADP(+) = 4-phospho-L-aspartate + NADPH + H(+) [RHEA:24284]
Step 3 of 4: 4-hydroxy-tetrahydrodipicolinate synthase (EC 4.3.3.7). Genes: dapA (EH240_04720, A0A3P3G4R5)
  L-aspartate 4-semialdehyde + pyruvate = (2S,4S)-4-hydroxy-2,3,4,5-tetrahydrodipicolinate + H2O + H(+) [RHEA:34171]
Step 4 of 4: 4-hydroxy-tetrahydrodipicolinate reductase (EC 1.17.1.8). Genes: dapB (EH240_25545, A0A3P3F976)
  (S)-2,3,4,5-tetrahydrodipicolinate + NAD(+) + H2O = (2S,4S)-4-hydroxy-2,3,4,5-tetrahydrodipicolinate + NADH + H(+) [RHEA:35323]
  (S)-2,3,4,5-tetrahydrodipicolinate + NADP(+) + H2O = (2S,4S)-4-hydroxy-2,3,4,5-tetrahydrodipicolinate + NADPH + H(+) [RHEA:35331]

Sub-pathway: LL-2,6-diaminopimelate from (S)-tetrahydrodipicolinate (succinylase route)
Step 1 of 3: 2,3,4,5-tetrahydropyridine-2,6-dicarboxylate N-succinyltransferase (EC 2.3.1.117). Genes: dapD (EH240_21265, A0A3P3FEP6)
  (S)-2,3,4,5-tetrahydrodipicolinate + succinyl-CoA + H2O = (S)-2-succinylamino-6-oxoheptanedioate + CoA [RHEA:17325]
Step 3 of 3: succinyl-diaminopimelate desuccinylase (EC 3.5.1.18). Genes: dapE (EH240_21240, A0A3P3FEX6)
  N-succinyl-(2S,6S)-2,6-diaminopimelate + H2O = (2S,6S)-2,6-diaminopimelate + succinate [RHEA:22608]

Sub-pathway: DL-2,6-diaminopimelate from LL-2,6-diaminopimelate
Step 1 of 1: diaminopimelate epimerase (EC 5.1.1.7). Genes: dapF (EH240_11530, A0A3P3FVH8)
  (2S,6S)-2,6-diaminopimelate = meso-2,6-diaminopimelate [RHEA:15393]

Sub-pathway: L-lysine from DL-2,6-diaminopimelate
Step 1 of 1: diaminopimelate decarboxylase (EC 4.1.1.20). Genes: lysA (EH240_06875, A0A3P3G269)
  meso-2,6-diaminopimelate + H(+) = L-lysine + CO2 [RHEA:15101]
